L-histidine degradation into L-glutamate in Semnornis frantzii

Class: Amino-acid degradation. Proteins placed by automatic annotation (unreviewed entries).

Sub-pathway: N-formimidoyl-L-glutamate from L-histidine
Step 3 of 3: imidazolonepropionase (EC 3.5.2.7). Genes: Amdhd1 (SEMFRA_R07216, A0A7L2I3H4)
  4-imidazolone-5-propanoate + H2O = N-formimidoyl-L-glutamate [RHEA:23660]

Not placed at a step:
Other members. Genes: Ftcd (SEMFRA_R04400, A0A7L2ISM6)
